Pathway: Ubiquinone and other terpenoid-quinone biosynthesis - Cynoglossus semilaevis (tongue sole)
KEGG pathway csem00130
Organism: Cynoglossus semilaevis (tongue sole) (Eukaryotes > Animals > Fishes > other Teleostei)
Derived from the reference map by orthology, which does not show that the pathway is active here.
Class: Metabolism > Metabolism of cofactors and vitamins

[Ubiquinone biosynthesis, eukaryotes, 4-hydroxybenzoate + polyprenyl-PP => ubiquinone (module M00128, complete in this genome)]
1) 4-Hydroxybenzoate + all-trans-Polyprenyl diphosphate => 4-Hydroxy-3-polyprenylbenzoate. all-trans-Polyprenyl diphosphate + 4-Hydroxybenzoate <=> 4-Hydroxy-3-polyprenylbenzoate + Diphosphate (R05000, EC 2.5.1.39). Catalysed by 4-hydroxybenzoate polyprenyltransferase: coq2 (103397549).
2) 4-Hydroxy-3-polyprenylbenzoate => 3,4-Dihydroxy-5-polyprenylbenzoate. 4-Hydroxy-3-polyprenylbenzoate + 2 Reduced [2Fe-2S] ferredoxin + Oxygen + 2 H+ <=> 3,4-Dihydroxy-5-polyprenylbenzoate + 2 Oxidized [2Fe-2S] ferredoxin + H2O (R08770, EC 1.14.15.45). Catalysed by 4-hydroxy-3-polyprenylbenzoate 5-hydroxylase / 2-methoxy-6-polyprenylphenol 4-hydroxylase: coq6 (103397306).
3) 3,4-Dihydroxy-5-polyprenylbenzoate => 3-Methoxy-4-hydroxy-5-polyprenylbenzoate. 3,4-Dihydroxy-5-polyprenylbenzoate + S-Adenosyl-L-methionine <=> 3-Methoxy-4-hydroxy-5-polyprenylbenzoate + S-Adenosyl-L-homocysteine (R08771, EC 2.1.1.114). Catalysed by polyprenyldihydroxybenzoate methyltransferase / 3-demethylubiquinol 3-O-methyltransferase: coq3 (103388578).
4) 3-Methoxy-4-hydroxy-5-polyprenylbenzoate => 2-Polyprenyl-6-methoxyphenol. 3-Methoxy-4-hydroxy-5-polyprenylbenzoate <=> 2-Polyprenyl-6-methoxyphenol + CO2 (R08772, EC 4.1.1.130). Catalysed by 4-hydroxy-3-methoxy-5-polyprenylbenzoate decarboxylase: coq4 (103390228).
5) 2-Polyprenyl-6-methoxyphenol => 2-Methoxy-6-all-trans-polyprenyl-1,4-benzoquinol. 2-Polyprenyl-6-methoxyphenol + 2 Reduced [2Fe-2S] ferredoxin + Oxygen + 2 H+ <=> 2-Methoxy-6-all-trans-polyprenyl-1,4-benzoquinol + 2 Oxidized [2Fe-2S] ferredoxin + H2O (R13426, EC 1.14.15.46). Catalysed by 4-hydroxy-3-polyprenylbenzoate 5-hydroxylase / 2-methoxy-6-polyprenylphenol 4-hydroxylase: coq6.
6) 2-Methoxy-6-all-trans-polyprenyl-1,4-benzoquinol => 5-Methoxy-2-methyl-3-(all-trans-polyprenyl)benzene-1,4-diol. S-Adenosyl-L-methionine + 2-Methoxy-6-all-trans-polyprenyl-1,4-benzoquinol <=> S-Adenosyl-L-homocysteine + 5-Methoxy-2-methyl-3-(all-trans-polyprenyl)benzene-1,4-diol (R09737, EC 2.1.1.201). Catalysed by 2-methoxy-6-polyprenyl-1,4-benzoquinol methylase: coq5 (103397881).
7) 5-Methoxy-2-methyl-3-(all-trans-polyprenyl)benzene-1,4-diol <=> 2-Polyprenyl-3-methyl-6-methoxy-1,4-benzoquinone. Reaction R13456. No gene is listed for this step.
8) 2-Polyprenyl-3-methyl-6-methoxy-1,4-benzoquinone => 2-Polyprenyl-3-methyl-5-hydroxy-6-methoxy-1,4-benzoquinone. 2-Polyprenyl-3-methyl-6-methoxy-1,4-benzoquinone + NADH + Oxygen <=> 2-Polyprenyl-3-methyl-5-hydroxy-6-methoxy-1,4-benzoquinone + NAD+ + H2O (R13408, EC 1.14.13.253). Catalysed by 3-demethoxyubiquinone 3-hydroxylase (NADH): coq7 (103384063).
9) 2-Polyprenyl-3-methyl-5-hydroxy-6-methoxy-1,4-benzoquinone <=> Ubiquinone. 2-Polyprenyl-3-methyl-5-hydroxy-6-methoxy-1,4-benzoquinone + S-Adenosyl-L-methionine <=> Ubiquinone + S-Adenosyl-L-homocysteine (R08781, EC 2.1.1.64). Catalysed by polyprenyldihydroxybenzoate methyltransferase / 3-demethylubiquinol 3-O-methyltransferase: coq3.

[Further reactions]
- 5-Methoxy-2-methyl-3-(all-trans-polyprenyl)benzene-1,4-diol => 3-Demethylubiquinol. 5-Methoxy-2-methyl-3-(all-trans-polyprenyl)benzene-1,4-diol + Reduced acceptor + Oxygen <=> 3-Demethylubiquinol + Acceptor + H2O (R12067, EC 1.14.99.60). Catalysed by 3-demethoxyubiquinol 3-hydroxylase: coq7.
- Phylloquinol => Vitamin K1 epoxide. Gla protein + Vitamin K1 epoxide + H2O <=> Gla protein precursor + Phylloquinol + CO2 + Oxygen (R05144, EC 4.1.1.90). Catalysed by vitamin K-dependent gamma-carboxylase: ggcx (103390489).
- Vitamin K1 epoxide => Phylloquinone. Phylloquinone + Oxidized dithiothreitol + H2O <=> Vitamin K1 epoxide + Dithiothreitol (R03511, EC 1.17.4.4). Catalysed by vitamin-K-epoxide reductase (warfarin-sensitive): vkorc1 (103382040), vkorc1l1 (103394913).
- Phylloquinone => Phylloquinol. Phylloquinone + NADH + H+ <=> Phylloquinol + NAD+ (R03816, EC 1.6.5.2). Catalysed by NAD(P)H dehydrogenase (quinone): nqo1 (103378874), 103392072.
- Links 2-Polyprenyl-3-methyl-6-methoxy-1,4-benzoquinone and 2-Polyprenyl-3-methyl-5-hydroxy-6-methoxy-1,4-benzoquinone. 2-Polyprenyl-3-methyl-6-methoxy-1,4-benzoquinone + Reduced acceptor + Oxygen <=> 2-Polyprenyl-3-methyl-5-hydroxy-6-methoxy-1,4-benzoquinone + Acceptor + H2O (R08775, EC 1.14.13.-). Catalysed by 3-demethoxyubiquinol 3-hydroxylase: coq7.
- Menaquinol => 2,3-Epoxymenaquinone. 2,3-Epoxymenaquinone + Gla protein + H2O <=> Menaquinol + Gla protein precursor + CO2 + Oxygen (R09991, EC 4.1.1.90). Catalysed by vitamin K-dependent gamma-carboxylase: ggcx.
- 2,3-Epoxymenaquinone => Menaquinone. 2,3-Epoxymenaquinone + Dithiothreitol <=> Menaquinone + Oxidized dithiothreitol + H2O (R09992, EC 1.17.4.4). Catalysed by vitamin-K-epoxide reductase (warfarin-sensitive): vkorc1, vkorc1l1.
- Menaquinone => Menaquinol. Menaquinone + H+ + NADH <=> Menaquinol + NAD+ (R02964, EC 1.6.5.2). Catalysed by NAD(P)H dehydrogenase (quinone): nqo1, 103392072.
- L-Tyrosine => 3-(4-Hydroxyphenyl)pyruvate. L-Tyrosine + 2-Oxoglutarate <=> 3-(4-Hydroxyphenyl)pyruvate + L-Glutamate (R00734, EC 2.6.1.5). Catalysed by tyrosine aminotransferase: tat (103379743).
- 3-(4-Hydroxyphenyl)pyruvate => Homogentisate. 3-(4-Hydroxyphenyl)pyruvate + Oxygen <=> Homogentisate + CO2 (R02521, EC 1.13.11.27). Catalysed by 4-hydroxyphenylpyruvate dioxygenase: hpda (103395171), 103396905, 103398068.
- 2-Hexaprenyl-3-methyl-5-hydroxy-6-methoxy-1,4-benzoquinone => Ubiquinone. 2-Hexaprenyl-3-methyl-5-hydroxy-6-methoxy-1,4-benzoquinone + S-Adenosyl-L-methionine <=> Ubiquinone-6 + S-Adenosyl-L-homocysteine (R02175, EC 2.1.1.64). Catalysed by polyprenyldihydroxybenzoate methyltransferase / 3-demethylubiquinol 3-O-methyltransferase: coq3.
- S-Adenosyl-L-methionine + 3-Demethylubiquinone-9 <=> S-Adenosyl-L-homocysteine + Ubiquinone-9 (R07235, EC 2.1.1.64). Catalysed by polyprenyldihydroxybenzoate methyltransferase / 3-demethylubiquinol 3-O-methyltransferase: coq3.
- 2-Polyprenyl-6-methoxyphenol + Oxygen <=> 2-Polyprenyl-6-methoxy-1,4-benzoquinone + H2O (R08773, EC 1.14.13.-). Catalysed by 4-hydroxy-3-polyprenylbenzoate 5-hydroxylase / 2-methoxy-6-polyprenylphenol 4-hydroxylase: coq6.
- 2-Polyprenyl-6-methoxy-1,4-benzoquinone + S-Adenosyl-L-methionine <=> 2-Polyprenyl-3-methyl-6-methoxy-1,4-benzoquinone + S-Adenosyl-L-homocysteine (R08774). Catalysed by 2-methoxy-6-polyprenyl-1,4-benzoquinol methylase: coq5.

[Modules complete in this genome]
- Ubiquinone biosynthesis, eukaryotes, 4-hydroxybenzoate + polyprenyl-PP => ubiquinone (M00128)
